L-serine biosynthesis in Alkalimonas amylolytica

Class: Amino-acid biosynthesis. Proteins placed by automatic annotation (unreviewed entries).

Sub-pathway: L-serine from 3-phospho-D-glycerate
Step 1 of 3: phosphoglycerate dehydrogenase (EC 1.1.1.95); 2-oxoglutarate reductase (EC 1.1.1.399). Genes: SAMN04488051_10813 (A0A1H4EX20)
  (2R)-3-phosphoglycerate + NAD(+) = 3-phosphooxypyruvate + NADH + H(+) [RHEA:12641]
  (R)-2-hydroxyglutarate + NAD(+) = 2-oxoglutarate + NADH + H(+) [RHEA:49612]
Step 2 of 3: phosphoserine transaminase (EC 2.6.1.52). Genes: serC (SAMN04488051_11223, A0A1H4FQC5)
  O-phospho-L-serine + 2-oxoglutarate = 3-phosphooxypyruvate + L-glutamate [RHEA:14329]
  4-(phosphooxy)-L-threonine + 2-oxoglutarate = (R)-3-hydroxy-2-oxo-4-phosphooxybutanoate + L-glutamate [RHEA:16573]
Step 3 of 3: phosphoserine phosphatase (EC 3.1.3.3). Genes: SAMN04488051_11632 (A0A1H4G2B4)
  O-phospho-L-serine + H2O = L-serine + phosphate [RHEA:21208]
  O-phospho-D-serine + H2O = D-serine + phosphate [RHEA:24873]
